Alanine, aspartate and glutamate metabolism - Alienimonas californiensis
KEGG pathway acaf00250
Organism: Alienimonas californiensis (Prokaryotes > Bacteria > Planctomycetota > Alienimonas)
Projected from a reference pathway through KEGG orthologs, so not all of it need apply to this organism.
Class: Metabolism > Amino acid metabolism

Reactions
* L-Glutamate <=> Ammonia + 2-Oxoglutarate. L-Glutamate + NAD+ + H2O <=> 2-Oxoglutarate + Ammonia + NADH + H+ (R00243, EC 1.4.1.3). Catalysed by glutamate dehydrogenase (NAD(P)+): gdhA (CA12_41850).
* L-Glutamate <=> Ammonia + 2-Oxoglutarate. L-Glutamate + NADP+ + H2O <=> 2-Oxoglutarate + Ammonia + NADPH + H+ (R00248, EC 1.4.1.13, 1.4.1.3). Catalysed by glutamate dehydrogenase (NAD(P)+): gdhA; glutamate synthase (NADPH) small chain: gltB_2 (CA12_37820).
* L-Glutamine + 2-Oxoglutarate => L-Glutamate. 2 L-Glutamate + NADP+ <=> L-Glutamine + 2-Oxoglutarate + NADPH + H+ (R00114, EC 1.4.1.13). Catalysed by glutamate synthase (NADPH) small chain: gltB_2.
* L-Glutamate => L-Glutamine. ATP + L-Glutamate + Ammonia <=> ADP + Orthophosphate + L-Glutamine (R00253, EC 6.3.1.2). Catalysed by glutamine synthetase: glnA_1 (CA12_21920), glnA_2 (CA12_42290).
* L-Glutamine => Ammonia + L-Glutamate. L-Glutamine + H2O <=> L-Glutamate + Ammonia (R00256, EC 3.5.1.2, 6.3.5.5). Catalysed by carbamoyl-phosphate synthase large subunit: carB (CA12_25310); carbamoyl-phosphate synthase small subunit: carA (CA12_41370); phosphoribosylformylglycinamidine synthase subunit PurQ / glutaminase: purQ (CA12_22200).
* L-Glutamine => Carbamoyl phosphate. 2 ATP + L-Glutamine + HCO3- + H2O <=> 2 ADP + Orthophosphate + L-Glutamate + Carbamoyl phosphate (R00575, EC 6.3.5.5). Catalysed by carbamoyl-phosphate synthase large subunit: carB; carbamoyl-phosphate synthase small subunit: carA.
* 2-Oxoglutaramate => 2-Oxoglutarate. 2-Oxoglutaramate + H2O <=> 2-Oxoglutarate + Ammonia (R00269, EC 3.5.1.3). Catalysed by omega-amidase: CA12_40810.
* L-Glutamine => D-Glucosamine 6-phosphate. L-Glutamine + D-Fructose 6-phosphate <=> L-Glutamate + D-Glucosamine 6-phosphate (R00768, EC 2.6.1.16). Catalysed by glutamine---fructose-6-phosphate transaminase (isomerizing): glmS (CA12_29710).
* L-Glutamine => 5-Phosphoribosylamine. 5-Phosphoribosylamine + Diphosphate + L-Glutamate <=> L-Glutamine + 5-Phospho-alpha-D-ribose 1-diphosphate + H2O (R01072, EC 2.4.2.14). Catalysed by amidophosphoribosyltransferase: purF (CA12_22510).
* (S)-1-Pyrroline-5-carboxylate <=> L-Glutamate. (S)-1-Pyrroline-5-carboxylate + NAD+ + 2 H2O <=> L-Glutamate + NADH + H+ (R00707, EC 1.2.1.88). Catalysed by RHH-type transcriptional regulator, proline utilization regulon repressor / proline dehydrogenase / delta 1-pyrroline-5-carboxylate dehydrogenase: rocA (CA12_41600).
* (S)-1-Pyrroline-5-carboxylate <=> L-Glutamate. (S)-1-Pyrroline-5-carboxylate + NADP+ + 2 H2O <=> L-Glutamate + NADPH + H+ (R00708, EC 1.2.1.88). Catalysed by RHH-type transcriptional regulator, proline utilization regulon repressor / proline dehydrogenase / delta 1-pyrroline-5-carboxylate dehydrogenase: rocA.
* Pyruvate => L-Alanine. L-Alanine + NAD+ + H2O <=> Pyruvate + Ammonia + NADH + H+ (R00396, EC 1.4.1.1). Catalysed by alanine dehydrogenase: ald (CA12_37930).
* 2-Oxosuccinamate => Oxaloacetate. 2-Oxosuccinamate + H2O <=> Oxaloacetate + Ammonia (R00348, EC 3.5.1.3). Catalysed by omega-amidase: CA12_40810.
* L-Aspartate <=> Oxaloacetate. L-Aspartate + 2-Oxoglutarate <=> Oxaloacetate + L-Glutamate (R00355, EC 2.6.1.1). Catalysed by aspartate aminotransferase: CA12_04330, CA12_31290.
* L-Aspartate => Oxaloacetate. L-Aspartate + H2O + Oxygen <=> Oxaloacetate + Ammonia + Hydrogen peroxide (R00357, EC 1.4.3.16). Catalysed by L-aspartate oxidase: nadB (CA12_29650).
* L-Aspartate <=> L-Asparagine. ATP + L-Aspartate + L-Glutamine + H2O <=> AMP + Diphosphate + L-Asparagine + L-Glutamate (R00578, EC 6.3.5.4). Catalysed by asparagine synthase (glutamine-hydrolysing): asnB_1 (CA12_02930), asnB_2 (CA12_34800).
* L-Aspartate => N6-(1,2-Dicarboxyethyl)-AMP. GTP + IMP + L-Aspartate <=> GDP + Orthophosphate + N6-(1,2-Dicarboxyethyl)-AMP (R01135, EC 6.3.4.4). Catalysed by adenylosuccinate synthase: purA (CA12_41480).
* N6-(1,2-Dicarboxyethyl)-AMP => Fumarate. N6-(1,2-Dicarboxyethyl)-AMP <=> Fumarate + AMP (R01083, EC 4.3.2.2). Catalysed by adenylosuccinate lyase: purB (CA12_14100).
* L-Aspartate => N-Carbamoyl-L-aspartate. Carbamoyl phosphate + L-Aspartate <=> Orthophosphate + N-Carbamoyl-L-aspartate (R01397, EC 2.1.3.2). Catalysed by aspartate carbamoyltransferase catalytic subunit: pyrB (CA12_33610).
* L-Aspartate => N-(L-Arginino)succinate. ATP + L-Citrulline + L-Aspartate <=> AMP + Diphosphate + N-(L-Arginino)succinate (R01954, EC 6.3.4.5). Catalysed by argininosuccinate synthase: argG (CA12_40500).
* N-(L-Arginino)succinate => Fumarate. N-(L-Arginino)succinate <=> Fumarate + L-Arginine (R01086, EC 4.3.2.1). Catalysed by argininosuccinate lyase: CA12_15920.
